Organism: Dickeya aquatica. Proteins placed by automatic annotation (unreviewed entries).

Sub-pathway: sulfite from sulfate
Step 1 of 3: sulfate adenylyltransferase (EC 2.7.7.4). Genes: cysD (DAQ1742_03533, A0A375AE18)
  sulfate + ATP + H(+) = adenosine 5'-phosphosulfate + diphosphate [RHEA:18133]
Step 1 of 3: sulfate adenylyltransferase (EC 2.7.7.4); adenylyl-sulfate kinase (EC 2.7.1.25). Genes: cysN (DAQ1742_03532, A0A375AE07)
  sulfate + ATP + H(+) = adenosine 5'-phosphosulfate + diphosphate [RHEA:18133]
  adenosine 5'-phosphosulfate + ATP = 3'-phosphoadenylyl sulfate + ADP + H(+) [RHEA:24152]
Step 3 of 3: phosphoadenylyl-sulfate reductase (thioredoxin) (EC 1.8.4.8). Genes: cysH (DAQ1742_03535, A0A375AE73)
  [thioredoxin]-disulfide + sulfite + adenosine 3',5'-bisphosphate + 2 H(+) = [thioredoxin]-dithiol + 3'-phosphoadenylyl sulfate [RHEA:11724]

Sub-pathway: hydrogen sulfide from sulfite (NADPH route)
Step 1 of 1: assimilatory sulfite reductase (NADPH) (EC 1.8.1.2). Genes: cysJ (DAQ1742_03537, A0A375AEB2), cysI (DAQ1742_03536, A0A375AEJ7)
  hydrogen sulfide + 3 NADP(+) + 3 H2O = sulfite + 3 NADPH + 4 H(+) [RHEA:13801]

Pathway: hydrogen sulfide biosynthesis (sulfur metabolism) in Dickeya aquatica.
